# Cortisol synthesis and secretion - Herpailurus yagouaroundi (jaguarundi)
KEGG pathway pyu04927
Organism: Herpailurus yagouaroundi (jaguarundi) (Eukaryotes > Animals > Mammals > Carnivora)
Genes are placed on KEGG's reference pathway by orthology. The organism may not use every step.
Class: Organismal Systems > Endocrine system

## Interactions and regulation (reference wiring, genes placed by orthology)
MC2R binds MRAP.
POMC activates MC2R.
MC2R activates 121019943 [GNAS]/121019944 [GNAS].
121019943 [GNAS]/121019944 [GNAS] activates ADCY1 group (ADCY1, ADCY2, ADCY3, ADCY4, ADCY5, ADCY6, ADCY7, ADCY8, ADCY9).
ADCY1 group activates 3',5'-Cyclic AMP.
3',5'-Cyclic AMP activates PRKACA/PRKACB.
PRKACA/PRKACB inhibits KCNK2.
PRKACA/PRKACB activates NR5A1, NR4A1, SP1, PBX1 and CREB1 group (CREB1, ATF2, ATF4, CREB3L4, CREB3L3, CREB3L2, CREB3, CREB3L1, CREB5, ATF6B).
NR5A1 induces expression of CYP11B2/121024468 [CYP11B1], CYP17A1, STAR and NCEH1.
KCNK2 indirectly activates CACNA1G/CACNA1H/CACNA1I.
CREB1 group induces expression of STAR, CYP11B2/121024468 [CYP11B1], CYP17A1 and NCEH1.
PBX1 induces expression of CYP11B2/121024468 [CYP11B1], CYP17A1, STAR and NCEH1.
SP1 induces expression of CYP11B2/121024468 [CYP11B1], CYP17A1, STAR and NCEH1.
NR4A1 induces expression of CYP11B2/121024468 [CYP11B1], CYP17A1, STAR and NCEH1.
AGT activates AGTR1.
AGTR1 activates GNA11/121013601 [GNAQ].
GNA11/121013601 [GNAQ] activates PLCB1 group (PLCB1, PLCB4, PLCB3, PLCB2).
GNA11/121013601 [GNAQ] indirectly inhibits KCNK2.
PLCB1 group activates D-myo-Inositol 1,4,5-trisphosphate.
D-myo-Inositol 1,4,5-trisphosphate activates ITPR1/ITPR2/ITPR3.
NR0B1 inhibits NR5A1.
Calcium cation inhibits KCNK2.

## Genes
121027796: 3beta-hydroxy-Delta5-steroid dehydrogenase / steroid Delta-isomerase [K00070; EC 1.1.1.145, 5.3.3.1]
121024468: cytochrome P450 11B1, mitochondrial-like [K00497; EC 1.14.15.4]
CYP11B2 (121043245): cytochrome P450 11B1, mitochondrial isoform X1 [K00497; EC 1.14.15.4]
CYP11A1 (121041978): cholesterol monooxygenase (side-chain-cleaving) [K00498; EC 1.14.15.6]
CYP17A1 (121037171): steroid 17alpha-monooxygenase / 17alpha-hydroxyprogesterone deacetylase [K00512; EC 1.14.14.19, 1.14.14.32]
CYP21A2 (121022330): steroid 21-hydroxylase isoform X1 [K00513; EC 1.14.14.16]
AGTR1 (121033803): type-1 angiotensin II receptor [K04166]
MC2R (121032683): adrenocorticotropic hormone receptor [K04200]
PRKACA (121014090): LOW QUALITY PROTEIN: cAMP-dependent protein kinase catalytic subunit alpha [K04345; EC 2.7.11.11]
PRKACB (121027378): cAMP-dependent protein kinase catalytic subunit beta isoform X1 [K04345; EC 2.7.11.11]
ATF4 (121040318): cyclic AMP-dependent transcription factor ATF-4 [K04374]
ATF2 (121030728): cyclic AMP-dependent transcription factor ATF-2 isoform X1 [K04450]
NR4A1 (121038550): nuclear receptor subfamily 4 group A member 1 [K04465]
121019943: guanine nucleotide-binding protein G(s) subunit alpha isoform X1 [K04632]
121019944: neuroendocrine secretory protein 55 [K04632]
121013601: guanine nucleotide-binding protein G(q) subunit alpha isoform X1 [K04634]
GNA11 (121021509): guanine nucleotide-binding protein subunit alpha-11 [K04635]
SP1 (121038490): transcription factor Sp1 [K04684]
CACNA1C (121022112): voltage-dependent L-type calcium channel subunit alpha-1C isoform X1 [K04850]
CACNA1D (121016834): voltage-dependent L-type calcium channel subunit alpha-1D isoform X1 [K04851]
CACNA1F (121026060): voltage-dependent L-type calcium channel subunit alpha-1F isoform X1 [K04853]
CACNA1G (121044785): voltage-dependent T-type calcium channel subunit alpha-1G isoform X1 [K04854]
CACNA1H (121019340): voltage-dependent T-type calcium channel subunit alpha-1H [K04855]
CACNA1I (121040314): voltage-dependent T-type calcium channel subunit alpha-1I [K04856]
CACNA1S (121021720): voltage-dependent L-type calcium channel subunit alpha-1S isoform X1 [K04857]
KCNA4 (121043617): potassium voltage-gated channel subfamily A member 4 [K04877]
KCNK2 (121011790): potassium channel subfamily K member 2 isoform X1 [K04913]
KCNK3 (121044515): potassium channel subfamily K member 3 [K04914]
ITPR1 (121041326): inositol 1,4,5-trisphosphate receptor type 1 isoform X1 [K04958]
ITPR2 (121038795): inositol 1,4,5-trisphosphate receptor type 2 isoform X1 [K04959]
ITPR3 (121029298): inositol 1,4,5-trisphosphate receptor type 3 isoform X1 [K04960]
POMC (121044205): pro-opiomelanocortin [K05228]
PLCB1 (121012476): 1-phosphatidylinositol 4,5-bisphosphate phosphodiesterase beta-1 isoform X1 [K05858; EC 3.1.4.11]
PLCB4 (121012479): 1-phosphatidylinositol 4,5-bisphosphate phosphodiesterase beta-4 isoform X1 [K05858; EC 3.1.4.11]
PLCB3 (121023937): 1-phosphatidylinositol 4,5-bisphosphate phosphodiesterase beta-3 isoform X1 [K05858; EC 3.1.4.11]
PLCB2 (121041495): 1-phosphatidylinositol 4,5-bisphosphate phosphodiesterase beta-2 isoform X1 [K05858; EC 3.1.4.11]
CREB1 (121030974): cyclic AMP-responsive element-binding protein 1 isoform X1 [K05870]
ADCY1 (121016977): adenylate cyclase type 1 [K08041; EC 4.6.1.1]
ADCY2 (121042416): adenylate cyclase type 2 isoform X1 [K08042; EC 4.6.1.1]
ADCY3 (121044199): adenylate cyclase type 3 isoform X1 [K08043; EC 4.6.1.1]
ADCY4 (121031569): adenylate cyclase type 4 isoform X1 [K08044; EC 4.6.1.1]
ADCY5 (121036524): adenylate cyclase type 5 [K08045; EC 4.6.1.1]
ADCY6 (121038647): adenylate cyclase type 6 isoform X1 [K08046; EC 4.6.1.1]
ADCY7 (121045271): adenylate cyclase type 7 isoform X1 [K08047; EC 4.6.1.1]
ADCY8 (121042990): adenylate cyclase type 8 isoform X1 [K08048; EC 4.6.1.1]
ADCY9 (121019600): adenylate cyclase type 9 [K08049; EC 4.6.1.1]
NR5A1 (121034975): steroidogenic factor 1 [K08560]
NR0B1 (121026072): nuclear receptor subfamily 0 group B member 1 [K08562]
CREB5 (121028557): cyclic AMP-responsive element-binding protein 5 isoform X1 [K09047]
CREB3L4 (121015682): cyclic AMP-responsive element-binding protein 3-like protein 4 isoform X1 [K09048]
CREB3L3 (121021362): cyclic AMP-responsive element-binding protein 3-like protein 3 isoform X1 [K09048]
CREB3L2 (121028276): cyclic AMP-responsive element-binding protein 3-like protein 2 isoform X1 [K09048]
CREB3 (121034643): cyclic AMP-responsive element-binding protein 3 [K09048]
CREB3L1 (121043476): cyclic AMP-responsive element-binding protein 3-like protein 1 [K09048]
ATF6B (121022388): cyclic AMP-dependent transcription factor ATF-6 beta isoform X1 [K09049]
PBX1 (121020871): pre-B-cell leukemia transcription factor 1 isoform X1 [K09355]
AGT (121023141): angiotensinogen [K09821]
LDLR (121013997): low-density lipoprotein receptor isoform X1 [K12473]
SCARB1 (121010123): scavenger receptor class B member 1 [K13885]
NCEH1 (121034001): neutral cholesterol ester hydrolase 1 [K14349; EC 3.1.1.-]
ORAI1 (121010462): calcium release-activated calcium channel protein 1 [K16056]
STAR (121019179): steroidogenic acute regulatory protein, mitochondrial [K16931]
PDE8B (121014173): high affinity cAMP-specific and IBMX-insensitive 3',5'-cyclic phosphodiesterase 8B isoform X1 [K18437; EC 3.1.4.53]
PDE8A (121042335): high affinity cAMP-specific and IBMX-insensitive 3',5'-cyclic phosphodiesterase 8A isoform X1 [K18437; EC 3.1.4.53]
MRAP (121036009): melanocortin-2 receptor accessory protein [K22398]
